7-cyano-7-deazaguanine biosynthesis in Vulgatibacter incomptus

Class: Purine metabolism. Proteins placed by automatic annotation (unreviewed entries).

Member: 6-carboxytetrahydropterin synthase (EC 4.1.2.50). Genes: AKJ08_1372 (A0A0K1PBT3)
  7,8-dihydroneopterin 3'-triphosphate + H2O = 6-carboxy-5,6,7,8-tetrahydropterin + triphosphate + acetaldehyde + 2 H(+) [RHEA:27966]
Member: 7-carboxy-7-deazaguanine synthase (EC 4.3.99.3). Genes: queE (AKJ08_0323, A0A0K1P941)
  6-carboxy-5,6,7,8-tetrahydropterin + H(+) = 7-carboxy-7-carbaguanine + NH4(+) [RHEA:27974]
Member: 7-cyano-7-deazaguanine synthase (EC 6.3.4.20). Genes: queC (AKJ08_2547, A0A0K1PF64)
  7-carboxy-7-carbaguanine + NH4(+) + 2 ATP = 7-cyano-7-carbaguanine + 2 AMP + 2 diphosphate + 2 H(+) [RHEA:27982]
